Organism: Columba livia. Proteins placed by automatic annotation (unreviewed entries).

Sub-pathway: FMN from riboflavin (ATP route)
Step 1 of 1: riboflavin kinase (EC 2.7.1.26). Genes: A306_00007949 (A0A2I0MFR2), A306_00007926 (A0A2I0MG35)
  riboflavin + ATP = FMN + ADP + H(+) [RHEA:14357]

Pathway: FMN biosynthesis (cofactor biosynthesis) in Columba livia.
